Riboflavin biosynthesis in Microvirga vignae

Class: Cofactor biosynthesis. Proteins placed by automatic annotation (unreviewed entries).

Sub-pathway: 2-hydroxy-3-oxobutyl phosphate from D-ribulose 5-phosphate
Step 1 of 1: 3,4-dihydroxy-2-butanone-4-phosphate synthase (EC 4.1.99.12). Genes: ribB (AA309_10285, A0A0H1RDL0)
  D-ribulose 5-phosphate = (2S)-2-hydroxy-3-oxobutyl phosphate + formate + H(+) [RHEA:18457]

Sub-pathway: 5-amino-6-(D-ribitylamino)uracil from GTP
Step 1 of 4: GTP cyclohydrolase II (EC 3.5.4.25). Genes: ribA (AA309_00660, A0A0H1RQT5)
  GTP + 4 H2O = 2,5-diamino-6-hydroxy-4-(5-phosphoribosylamino)-pyrimidine + formate + 2 phosphate + 3 H(+) [RHEA:23704]
Step 2 of 4: diaminohydroxyphosphoribosylaminopyrimidine deaminase (EC 3.5.4.26); 5-amino-6-(5-phosphoribosylamino)uracil reductase (EC 1.1.1.193). Genes: AA309_01225 (A0A0H1RQC3)
  2,5-diamino-6-hydroxy-4-(5-phosphoribosylamino)-pyrimidine + H2O + H(+) = 5-amino-6-(5-phospho-D-ribosylamino)uracil + NH4(+) [RHEA:21868]
  5-amino-6-(5-phospho-D-ribitylamino)uracil + NADP(+) = 5-amino-6-(5-phospho-D-ribosylamino)uracil + NADPH + H(+) [RHEA:17845]

Sub-pathway: riboflavin from 2-hydroxy-3-oxobutyl phosphate and 5-amino-6-(D-ribitylamino)uracil
Step 1 of 2: 6,7-dimethyl-8-ribityllumazine synthase (EC 2.5.1.78). Genes: ribH (AA309_01235, A0A0H1RIK3)
  (2S)-2-hydroxy-3-oxobutyl phosphate + 5-amino-6-(D-ribitylamino)uracil = 6,7-dimethyl-8-(1-D-ribityl)lumazine + phosphate + 2 H2O + H(+) [RHEA:26152]

Not placed at a step:
Other members. Genes: AA309_03900 (A0A0H1RGP8)
